# D-Amino acid metabolism - Macrococcus armenti
KEGG pathway mary00470
Organism: Macrococcus armenti (Prokaryotes > Bacteria > Bacilli > Macrococcus)
Projected from a reference pathway through KEGG orthologs, so not all of it need apply to this organism.
Class: Metabolism > Metabolism of other amino acids

Reactions
  L-Alanine <=> D-Alanine (R00401, EC 5.1.1.1). Catalysed by alanine racemase: alr (LAU42_10355).
  D-Alanine => D-Alanyl-D-alanine. ATP + 2 D-Alanine <=> ADP + Orthophosphate + D-Alanyl-D-alanine (R01150, EC 6.3.2.4). Catalysed by D-alanine-D-alanine ligase: LAU42_10390, LAU42_10790.
  D-Alanine => O-D-Alanyl-poly(ribitol phosphate). ATP + D-Alanine + Poly(ribitol phosphate) <=> AMP + Diphosphate + O-D-Alanyl-poly(ribitol phosphate) (R02718, EC 6.1.1.13). Catalysed by D-alanine--poly(phosphoribitol) ligase subunit 1: dltA (LAU42_03265); D-alanine--poly(phosphoribitol) ligase subunit 2: dltC (LAU42_03275).
  D-Glutamine => D-Glutamate. D-Glutamine + H2O <=> D-Glutamate + Ammonia (R01579, EC 3.5.1.2). Catalysed by phosphoribosylformylglycinamidine synthase subunit PurQ / glutaminase: purQ (LAU42_04015).
  D-Glutamate => UDP-N-acetylmuramoyl-L-alanyl-D-glutamate. ATP + UDP-N-acetylmuramoyl-L-alanine + D-Glutamate <=> ADP + Orthophosphate + UDP-N-acetylmuramoyl-L-alanyl-D-glutamate (R02783, EC 6.3.2.9). Catalysed by UDP-N-acetylmuramoylalanine--D-glutamate ligase: murD (LAU42_04395).
  L-Glutamate <=> D-Glutamate (R00260, EC 5.1.1.3). Catalysed by glutamate racemase: racE (LAU42_07370).
